# Protein homeostasis > ubiquitin-proteasome system > membrane-associated protein degradation > ER-associated protein degradation (ERAD) > delivery to proteasome > ubiquitin shuttling factor (DSK2)

Organism: Brassica oleracea
Source: MapMan bin assignment (PLAZA 5.0)

Genes assigned to this bin (4):
- BolC1t00352H
- BolC3t18079H
- BolC7t41044H
- BolC9t54219H

Identifier: 19.2.4.2.4.3
Parent bin: Protein homeostasis > ubiquitin-proteasome system > membrane-associated protein degradation > ER-associated protein degradation (ERAD) > delivery to proteasome
